Organism: Cyanidioschyzon merolae
Source: MapMan bin assignment (Mercator4 X4, Ensembl Plants 39)

VPS28 component (1):
CYME_CMN120C

MapMan bin: Vesicle trafficking > endomembrane trafficking > ESCRT (Endosomal Sorting Complex Required for Transport) complexes > ESCRT-I complex
Identifier: 22.6.4.1
Parent bin: Vesicle trafficking > endomembrane trafficking > ESCRT (Endosomal Sorting Complex Required for Transport) complexes
Child terms with annotated genes: Vesicle trafficking > endomembrane trafficking > ESCRT (Endosomal Sorting Complex Required for Transport) complexes > ESCRT-I complex > VPS28 component (1)
